Folate Metabolism in Treponema saccharophilum DSM 2985
Subsystem of EMBL GEMs Treponema saccharophilum DSM 2985, a genome-scale metabolic model of Treponema saccharophilum DSM 2985. It holds 9 reactions and 5 genes.
The model file names no subsystems; reactions are grouped by the subsystem or pathway that their identifiers have in BiGG, VMH, KEGG or MetaCyc, so a group may be only a fragment of its pathway.

1. Formate-tetrahydrofolate ligase, EC 6.3.4.3
   ATP + Formate + 5,6,7,8-Tetrahydrofolate -> 10-Formyltetrahydrofolate + ADP + Phosphate  (cytosol)
   Genes: WP_002705819.1

2. Methenyltetrahydrofolate cyclohydrolase, EC 3.5.4.9
   H2O + 5,10-Methenyltetrahydrofolate <-> 10-Formyltetrahydrofolate + H+  (cytosol)
   Genes: WP_002702952.1 or WP_002705819.1

3. Glycolaldehyde dehydrogenase, EC 1.2.1.21
   Glycolaldehyde + H2O + NAD+ -> Glycolate + 2 H+ + NADH  (cytosol)

4. 2-amino-4-hydroxy-6-hydroxymethyldihydropteridine diphosphokinase
   ATP + 2 Amino 4 hydroxy 6 hydroxymethyl 7 8 dihydropteridine -> AMP + H+ + 2 Amino 4 hydroxy 6 hydroxymethyl 7 8 dihydropteridine diphosphate  (cytosol)
   Genes: WP_002702560.1

5. Dihydropteroate synthase, EC 2.5.1.15
   4-Aminobenzoate + 2 Amino 4 hydroxy 6 hydroxymethyl 7 8 dihydropteridine diphosphate -> Dihydropteroate + Diphosphate  (cytosol)
   Genes: WP_002706273.1

6. Methylenetetrahydrofolate dehydrogenase (NADP), EC 1.5.1.5
   5,10-Methylenetetrahydrofolate + NADP+ <-> 5,10-Methenyltetrahydrofolate + NADPH  (cytosol)
   Genes: WP_002702952.1

7. 5,10-methylenetetrahydrofolate reductase (NADH), EC 1.5.1.20
   2 H+ + 5,10-Methylenetetrahydrofolate + NADH -> 5-Methyltetrahydrofolate + NAD+  (cytosol)
   Genes: WP_040842707.1

8. 5,10-methylenetetrahydrofolate reductase (NADH), EC 1.5.1.20
   H+ + 5,10-Methylenetetrahydrofolate + NADH -> 5-Methyltetrahydrofolate + NAD+  (cytosol)
   Genes: WP_040842707.1

9. 5 10 methylenetetrahydrofolatereductase  NADPH, EC 1.5.1.20
   2 H+ + 5,10-Methylenetetrahydrofolate + NADPH -> 5-Methyltetrahydrofolate + NADP+  (cytosol)
   Genes: WP_040842707.1

Genes: WP_002706273.1, WP_002705819.1, WP_002702560.1, WP_002702952.1, WP_040842707.1